Protein biosynthesis > ribosome biogenesis > small ribosomal subunit (SSU) > SSU processome > pre-40S ribosomal subunit nuclear assembly > UtpA module > assembly factor (UTP10)
Sorghum bicolor, MapMan bin assignment (PLAZA 5.0)

Identifier: 17.1.3.2.1.2.2
Parent bin: Protein biosynthesis > ribosome biogenesis > small ribosomal subunit (SSU) > SSU processome > pre-40S ribosomal subunit nuclear assembly > UtpA module

Genes assigned to this bin (1):
- LOC8075108 (uncharacterized protein At3g06530)
